Organism: Rattus norvegicus (translated from human by orthology)

Regulation collected from pathway and interaction resources:
- Ephb2 activates (majority of sources) or inhibits [this gene product] [HPRD, PhosphoPoint, SIGNOR, SignaLink3, Wang; PMID 15821731, 23331499]
- A6HPB6 activates [this gene product] [SIGNOR; PMID 22371566]
- Cdk5 (Cyclin-dependent kinase 5) inhibits (majority of sources) or activates [this gene product] [HPRD, PhosphoPoint, SIGNOR, Wang; PMID 14704270]
- Pak4 activates [this gene product] [SIGNOR; PMID 22371566]
- Pak5 (Serine/threonine-protein kinase PAK 5) activates [this gene product] [SIGNOR; PMID 22371566]
- Ppp3ca activates [this gene product] [HPRD, Wang; PMID 14704270]
- Signalling regulators without a cited paper, each activates [this gene product]: A0A8I5ZYG5, A6HFR3, Efnb1, Ppp3cb, Ppp3cc [Wang]
- A0A0G2JSI8 regulates transcription of [this gene product] [HTRIdb; PMID 20610535]
- Phosphorylation at Ser1144 by Cdk5 [PhosphoSite]
- Phosphorylation at Ser1160 by Cdk5 [PhosphoSite]
- Binding partners, no direction known: Amph [BioGRID, DOMINO, HINT, HPRD, IntAct, LMPID, Lit-BM-17, SPIKE; PMID 10542231, 9341169, 14704270]; Cd2bp2 [DOMINO, SPIKE; PMID 15105431]; Grb2 [HINT, HPRD; PMID 21706016, 33961781, 11292345, 7982917, 9388224]; Itsn1 [HINT, HPRD; PMID 18539136, 35914814, 10373452]; Lrrk2 [BioGRID, HINT; PMID 27794539, 29054882]; Nck1 [DOMINO, SPIKE; PMID 16137687]; Pacsin1 [HINT, HPRD; PMID 11082044, 11292345]; Sh3gl1 [HPRD, LMPID; PMID 10764144, 9238017, 10542231, 9341169]; Sh3gl2 [DOMINO, HINT, HPRD, LMPID, Lit-BM-17, SPIKE; PMID 11292345, 10542231, 9238017, 9341169, 16713569]; Sh3gl3 [HPRD, LMPID, SPIKE; PMID 10764144, 9238017, 10542231, 9341169, 16713569]; Sh3kbp1 [HPRD, Lit-BM-17; PMID 12829691]; Snx9 [DOMINO, HINT, IntAct, Lit-BM-17, SPIKE; PMID 16137687, 33961781]; Sorbs2 [DOMINO, HINT, HPRD, Lit-BM-17, SPIKE; PMID 11292345, 35914814]

Target: Synj1
Identifier: Q62910
Protein name: Polyphosphatidylinositol phosphatase SYNJ1